Organism: Candidatus Hydrogenosomobacter endosymbioticus, genome GCF_021654655.1 (Alphaproteobacteria); 2 of 12 orthologous groups of one pathway present.

- ArgE, Acetylornithine deacetylase (COG0624; EC 3.5.1.16): HYD_RS01610 (WP_236865682.1, 403 aa)
- ArgH, Argininosuccinate lyase (COG0165; EC 4.3.2.1): HYD_RS03650 (WP_236865007.1, 440 aa)
Not found in this genome: ArgA (COG1246), ArgJ (COG1364), ArgB (COG0548), ArgC (COG0002), ArgD (COG0160), ArgD (COG4992), CarA (COG0505), CarB (COG0458), ArgF (COG0078), ArgG (COG0137)

Pathway or system: Arginine biosynthesis.
